Tetrahydrobiopterin biosynthesis in Nesospiza acunhae

Class: Cofactor biosynthesis. Proteins placed by automatic annotation (unreviewed entries).

Other members. Genes: Pts (NESACU_R14795, A0A7K7RQ21)
